A KEGG organism pathway
Organism: Pseudogemmobacter blasticus (Prokaryotes > Bacteria > Alphaproteobacteria > Pseudogemmobacter)
The steps and any description are KEGG's general ones. This genome's genes are matched to them by orthology.

Reactions
1-Hydroxymethylnaphthalene => 1-Naphthaldehyde. 1-Hydroxymethylnaphthalene + NAD+ <=> 1-Naphthaldehyde + NADH + H+ (R06917, EC 1.1.1.1). Catalysed by S-(hydroxymethyl)glutathione dehydrogenase / alcohol dehydrogenase: B6K69_11315; alcohol dehydrogenase, propanol-preferring: B6K69_16350.
(2-Naphthyl)methanol => 2-Naphthaldehyde. (2-Naphthyl)methanol + NAD+ <=> 2-Naphthaldehyde + NADH + H+ (R06927, EC 1.1.1.1). Catalysed by S-(hydroxymethyl)glutathione dehydrogenase / alcohol dehydrogenase: B6K69_11315; alcohol dehydrogenase, propanol-preferring: B6K69_16350.

This pathway is Naphthalene degradation - Pseudogemmobacter blasticus.
KEGG pathway rbl00626
Class: Metabolism > Xenobiotics biodegradation and metabolism
